Fatty acid biosynthesis in Lactobacillus brevis KB290
Subsystem of AGORA2 Lactobacillus brevis KB290, a genome-scale metabolic model of Lactobacillus brevis KB290, version 2.01. It holds 3 reactions and 1 gene.
Reactions are grouped by the subsystem they have in other AGORA2 strains.

1. 3-Hydroxy-OPC4-CoA :NAD+ Oxidoreductase (HOPC4OR)
   3-Hydroxy-OPC4-CoA + NAD+ <-> 3-Oxo-OPC4-CoA + H+ + NADH  (cytoplasm)
   Genes: LVISKB_RS02965

2. 3-Hydroxy-OPC6-CoA:NAD+ Oxidoreductase (HOPC6OR)
   3-Hydroxy-OPC6-CoA + NAD+ <-> 3-Oxo-OPC6-CoA + H+ + NADH  (cytoplasm)
   Genes: LVISKB_RS02965

3. 3-Hydroxy-OPC8-CoA:NAD+ Oxidoreductase (HOPC8OR)
   3-Hydroxy-OPC8-CoA + NAD+ <-> 3-Oxo-OPC8-CoA + H+ + NADH  (cytoplasm)
   Genes: LVISKB_RS02965